EMBL GEMs Rhizobium oryziradicis N19: Cysteine Metabolism
Organism: Rhizobium oryziradicis N19
10 reactions and 24 genes.
The model file names no subsystems; reactions are grouped by the subsystem or pathway that their identifiers have in BiGG, VMH, KEGG or MetaCyc, so a group may be only a fragment of its pathway.

- Cys-Gly + H2O → L-Cysteine + Glycine in the cytosol. Alanyl aminopeptidase (cys-gly) (EC 3.4.13.18), encoded by WP_075637582.1 or WP_075639145.1 or WP_075641078.1.
- L-Cysteine + H2O → Hydrogen sulfide + Ammonium + Pyruvate in the cytosol. Cysteine Desulfhydrase (EC 4.4.1.8), encoded by WP_075638693.1 or WP_075640990.1 or WP_075641179.1.
- O-Acetyl-L-serine + Hydrogen sulfide → Acetate + L-Cysteine + H+ in the cytosol. Cysteine synthase (EC 2.5.1.65), encoded by WP_075637984.1 or WP_075639098.1 or WP_075640657.1.
- ATP + GTP + H2O + Sulfate → Adenosine 5'-phosphosulfate + GDP + Phosphate + Diphosphate in the cytosol. Sulfate adenyltransferase (EC 2.7.7.4), encoded by WP_075640618.1 or (WP_075638602.1 and WP_075638875.1).
- Adenosine 5'-phosphosulfate + ATP → ADP + H+ + 3'-Phosphoadenylyl sulfate in the cytosol. Adenylyl-sulfate kinase (EC 2.7.1.25), encoded by WP_075639317.1 or WP_075639717.1.
- 3'-Phosphoadenylyl sulfate + Reduced thioredoxin → 2 H+ + Adenosine 3',5'-bisphosphate + Sulfite + Oxidized thioredoxin in the cytosol. Phosphoadenylyl-sulfate reductase (thioredoxin) (EC 1.8.4.8), encoded by WP_075641289.1.
- H2O + Adenosine 3',5'-bisphosphate → AMP + Phosphate in the cytosol. 3',5'-bisphosphate nucleotidase (EC 3.1.3.7), encoded by WP_075638708.1 or WP_075640195.1 or WP_075640306.1.
- Glutaredoxin (reduced) + 3'-Phosphoadenylyl sulfate → Glutaredoxin (oxidized) + 2 H+ + Adenosine 3',5'-bisphosphate + Sulfite in the cytosol. Phosphoadenylyl-sulfate reductase (glutaredoxin) (EC 1.8.4.8), encoded by WP_075640693.1 or WP_075641586.1.
- Acetyl-CoA + L-Serine ⇌ O-Acetyl-L-serine + CoA in the cytosol. Serine O-acetyltransferase (EC 2.3.1.30), encoded by WP_075640987.1 or WP_075641130.1 or WP_075641934.1.
- O-Acetyl-L-serine + Thiosulfate → Acetate + S-Sulfo-L-cysteine in the cytosol. O-acetyl-L-serine sulfhydrylase (EC 2.5.1.47), encoded by WP_075638835.1.